S-adenosyl-L-methionine biosynthesis in Aliidiomarina soli

Class: Amino-acid biosynthesis. Proteins placed by automatic annotation (unreviewed entries).

Sub-pathway: S-adenosyl-L-methionine from L-methionine
Step 1 of 1: methionine adenosyltransferase (EC 2.5.1.6). Genes: metK (CWE14_11180, A0A432WE07)
  L-methionine + ATP + H2O = S-adenosyl-L-methionine + phosphate + diphosphate [RHEA:21080]
